Folate Metabolism in Labrenzia alba CECT 5095
Subsystem of EMBL GEMs Labrenzia alba CECT 5095, a genome-scale metabolic model of Labrenzia alba CECT 5095. It holds 14 reactions and 14 genes.
The model file names no subsystems; reactions are grouped by the subsystem or pathway that their identifiers have in BiGG, VMH, KEGG or MetaCyc, so a group may be only a fragment of its pathway.

1. Formate-tetrahydrofolate ligase, EC 6.3.4.3
   ATP + Formate + 5,6,7,8-Tetrahydrofolate → 10-Formyltetrahydrofolate + ADP + Phosphate  (cytosol)
   Genes: WP_055118760.1

2. Methenyltetrahydrofolate cyclohydrolase, EC 3.5.4.9
   H2O + 5,10-Methenyltetrahydrofolate ⇌ 10-Formyltetrahydrofolate + H+  (cytosol)
   Genes: WP_055118257.1 or WP_055118760.1

3. Glycolaldehyde dehydrogenase, EC 1.2.1.21
   Glycolaldehyde + H2O + NAD+ → Glycolate + 2 H+ + NADH  (cytosol)
   Genes: WP_055112647.1 or WP_055113366.1 or WP_082442670.1

4. 2-amino-4-hydroxy-6-hydroxymethyldihydropteridine diphosphokinase
   ATP + 2 Amino 4 hydroxy 6 hydroxymethyl 7 8 dihydropteridine → AMP + H+ + 2 Amino 4 hydroxy 6 hydroxymethyl 7 8 dihydropteridine diphosphate  (cytosol)
   Genes: WP_055114641.1

5. Dihydropteroate synthase, EC 2.5.1.15
   4-Aminobenzoate + 2 Amino 4 hydroxy 6 hydroxymethyl 7 8 dihydropteridine diphosphate → Dihydropteroate + Diphosphate  (cytosol)
   Genes: WP_055114641.1 or WP_055114643.1

6. Methylenetetrahydrofolate dehydrogenase (NADP), EC 1.5.1.5
   5,10-Methylenetetrahydrofolate + NADP+ ⇌ 5,10-Methenyltetrahydrofolate + NADPH  (cytosol)
   Genes: WP_055118257.1

7. Tetrahydrofolate aminomethyltransferase, EC 2.1.2.10
   H2O + 5,10-Methenyltetrahydrofolate → 5-Formyltetrahydrofolate + H+  (cytosol)
   Genes: WP_055118860.1

8. Aminomethyltransferase, EC 2.1.2.10
   5-Formyltetrahydrofolate + H+ → H2O + 5,10-Methenyltetrahydrofolate  (cytosol)
   Genes: WP_055113038.1 or WP_055113845.1 or WP_055120231.1

9. 5 formethyltetrahydrofolate cyclo ligase, EC 6.3.3.2
   5-Formyltetrahydrofolate + ATP → ADP + 5,10-Methenyltetrahydrofolate + Phosphate  (cytosol)
   Genes: WP_055113845.1

10. Methylenetetrahydrofolate dehydrogenase  NAD, EC 1.5.1.15
   5,10-Methylenetetrahydrofolate + NAD+ → 5,10-Methenyltetrahydrofolate + NADH  (cytosol)
   Genes: WP_055120148.1

11. 5,10-methylenetetrahydrofolate reductase (NADH), EC 1.5.1.20
   2 H+ + 5,10-Methylenetetrahydrofolate + NADH → 5-Methyltetrahydrofolate + NAD+  (cytosol)
   Genes: WP_029064520.1

12. 5,10-methylenetetrahydrofolate reductase (NADH), EC 1.5.1.20
   H+ + 5,10-Methylenetetrahydrofolate + NADH → 5-Methyltetrahydrofolate + NAD+  (cytosol)
   Genes: WP_029064520.1

13. Dihydrofolate reductase
   7,8-Dihydrofolate + NADP+ ⇌ NADPH + Folate  (cytosol)
   Genes: WP_055117269.1

14. Folate reductase, EC 1.5.1.3
   NADPH + Folate → 7,8-Dihydrofolate + NADP+  (cytosol)
   Genes: WP_055117269.1